MapMan bin: Co-factor and vitamine metabolism > biotin;Co-factor and vitamine metabolism
Species: Chlamydomonas reinhardtii
Database: MapMan bin assignment (MapMan 3, JGI v5.5)
Parent bin: Co-factor and vitamine metabolism
Child terms with annotated genes: Co-factor and vitamine metabolism > biotin;Co-factor and vitamine metabolism > molybdenum cofactor (1)

Genes assigned to this bin (1):
- CHLRE_09g406000v5 (uncharacterized protein)

Further genes annotated to more specific terms (1):
CHLRE_13g602901v5
